Thiamine diphosphate biosynthesis in Dorcoceras hygrometricum

Class: Cofactor biosynthesis. Proteins placed by automatic annotation (unreviewed entries).

Sub-pathway: thiamine phosphate from 4-amino-2-methyl-5-diphosphomethylpyrimidine and 4-methyl-5-(2-phosphoethyl)-thiazole
Step 1 of 1: thiamine phosphate synthase (EC 2.5.1.3); hydroxymethylpyrimidine kinase (EC 2.7.1.49). Genes: F511_23532 (A0A2Z7CV05)
  4-methyl-5-(2-phosphooxyethyl)-thiazole + 4-amino-2-methyl-5-(diphosphooxymethyl)pyrimidine + H(+) = thiamine phosphate + diphosphate [RHEA:22328]
  2-(2-carboxy-4-methylthiazol-5-yl)ethyl phosphate + 4-amino-2-methyl-5-(diphosphooxymethyl)pyrimidine + 2 H(+) = thiamine phosphate + CO2 + diphosphate [RHEA:47848]
  2-[(2R,5Z)-2-carboxy-4-methylthiazol-5(2H)-ylidene]ethyl phosphate + 4-amino-2-methyl-5-(diphosphooxymethyl)pyrimidine + 2 H(+) = thiamine phosphate + CO2 + diphosphate [RHEA:47844]
  4-amino-5-hydroxymethyl-2-methylpyrimidine + ATP = 4-amino-2-methyl-5-(phosphooxymethyl)pyrimidine + ADP + H(+) [RHEA:23096]
Step 1 of 1: thiamine phosphate synthase (EC 2.5.1.3). Genes: F511_15579 (A0A2Z7A1V5)
  2-(2-carboxy-4-methylthiazol-5-yl)ethyl phosphate + 4-amino-2-methyl-5-(diphosphooxymethyl)pyrimidine + 2 H(+) = thiamine phosphate + CO2 + diphosphate [RHEA:47848]
  4-methyl-5-(2-phosphooxyethyl)-thiazole + 4-amino-2-methyl-5-(diphosphooxymethyl)pyrimidine + H(+) = thiamine phosphate + diphosphate [RHEA:22328]
  2-[(2R,5Z)-2-carboxy-4-methylthiazol-5(2H)-ylidene]ethyl phosphate + 4-amino-2-methyl-5-(diphosphooxymethyl)pyrimidine + 2 H(+) = thiamine phosphate + CO2 + diphosphate [RHEA:47844]
